Organism: Amborella trichopoda
Source: MapMan bin assignment (PLAZA 5.0)

CAK kinase module (3):
ATR0053G060, ATR0706G221, ATR0767G248

Core module (6):
ATR0580G285, ATR0626G059, ATR0661G194, ATR0680G123, ATR0684G165, ATR0751G036

MapMan bin: DNA damage response > nucleotide excision repair (NER) > multi-functional TFIIh complex
Identifier: 14.6.3
Parent bin: DNA damage response > nucleotide excision repair (NER)
Child terms with annotated genes: DNA damage response > nucleotide excision repair (NER) > multi-functional TFIIh complex > CAK kinase module (3); DNA damage response > nucleotide excision repair (NER) > multi-functional TFIIh complex > core module (6)
